Organism: Musa acuminata
Source: MapMan bin assignment (PLAZA 5.0)

Genes assigned to this bin (5):
Ma11_g14510, Ma04_g02730, Ma01_g05130, Ma04_g08120, Ma05_g30630

MapMan bin: RNA biosynthesis > transcriptional regulation > bZIP  transcription factor superfamily > transcription factor (DOG)
Identifier: 15.5.4.2
Parent bin: RNA biosynthesis > transcriptional regulation > bZIP  transcription factor superfamily
